MapMan bin: Cell wall organisation > cell wall proteins > hydroxyproline-rich glycoprotein activities > extensin activities > extensin glycosylation > beta-1,3-arabinofuranosyltransferase (XEG113)
Species: Cucumis sativus
Database: MapMan bin assignment (MapMan store resource 536)
Identifier: 21.4.1.3.3.4
Parent bin: Cell wall organisation > cell wall proteins > hydroxyproline-rich glycoprotein activities > extensin activities > extensin glycosylation

Genes assigned to this bin (1):
- csav3_4g027890
